Pyridoxine 5'-phosphate biosynthesis in Pseudoduganella aquatica

Class: Cofactor biosynthesis. Proteins placed by automatic annotation (unreviewed entries).

Sub-pathway: pyridoxine 5'-phosphate from D-erythrose 4-phosphate
Step 3 of 5: phosphoserine transaminase (EC 2.6.1.52). Genes: serC (GTP77_11925, A0A7X4HB77)
  O-phospho-L-serine + 2-oxoglutarate = 3-phosphooxypyruvate + L-glutamate [RHEA:14329]
  4-(phosphooxy)-L-threonine + 2-oxoglutarate = (R)-3-hydroxy-2-oxo-4-phosphooxybutanoate + L-glutamate [RHEA:16573]
Step 4 of 5: 4-hydroxythreonine-4-phosphate dehydrogenase (EC 1.1.1.262). Genes: pdxA (GTP77_04580, A0A7X4H9U2)
  4-(phosphooxy)-L-threonine + NAD(+) = 3-amino-2-oxopropyl phosphate + CO2 + NADH [RHEA:32275]
Step 5 of 5: pyridoxine 5'-phosphate synthase (EC 2.6.99.2). Genes: pdxJ (GTP77_28070, A0A7X4HJ88)
  3-amino-2-oxopropyl phosphate + 1-deoxy-D-xylulose 5-phosphate = pyridoxine 5'-phosphate + phosphate + 2 H2O + H(+) [RHEA:15265]
